A KEGG organism pathway
Organism: Stenotrophomonas forensis (Prokaryotes > Bacteria > other Gammaproteobacteria > Stenotrophomonas)
The steps and any description are KEGG's general ones. This genome's genes are matched to them by orthology.
Only part of this genome's gene assignments is listed here.

Interactions and regulation (reference wiring, genes placed by orthology):
* Key: -> activation, -| inhibition, => induced expression, =| repressed expression, --- binding, -+- dissociation, ..> indirect effect, -/- lost interaction, ... state change.
* cheD -> K5L94_06540 [mcp]
* the complex of fliN + fliM + fliG ..> motB/motD

Genes:
* fliG (K5L94_11075): flagellar motor switch protein FliG [K02410]
* fliM (K5L94_11045): flagellar motor switch protein FliM [K02416]
* fliN (K5L94_11040): flagellar motor switch protein FliN [K02417]
* motB (K5L94_02200): chemotaxis protein MotB [K02557]
* motD (K5L94_10965): chemotaxis protein MotB [K02557]
* K5L94_06540: MCP four helix bundle domain-containing protein [K03406]
* cheD (K5L94_10890): chemotaxis protein CheD [K03411; EC 3.5.1.44]

The pathway described above: Bacterial chemotaxis - Stenotrophomonas forensis
KEGG pathway sfoe02030
Class: Cellular Processes > Cell motility
